L-threonine biosynthesis in Antarcticibacterium flavum

Class: Amino-acid biosynthesis. Proteins placed by automatic annotation (unreviewed entries).

Sub-pathway: L-threonine from L-aspartate
Step 1 of 5: aspartate kinase (EC 2.7.2.4). Genes: FHG64_01590 (A0A5B7X0S3), FHG64_08080 (A0A5B7X183)
  L-aspartate + ATP = 4-phospho-L-aspartate + ADP [RHEA:23776]
Step 1 of 5: aspartate kinase (EC 2.7.2.4); homoserine dehydrogenase (EC 1.1.1.3). Genes: thrA (FHG64_03830, A0A5B7X1V9)
  L-aspartate + ATP = 4-phospho-L-aspartate + ADP [RHEA:23776]
  L-homoserine + NAD(+) = L-aspartate 4-semialdehyde + NADH + H(+) [RHEA:15757]
  L-homoserine + NADP(+) = L-aspartate 4-semialdehyde + NADPH + H(+) [RHEA:15761]
Step 2 of 5: aspartate-semialdehyde dehydrogenase (EC 1.2.1.11). Genes: asd (FHG64_09905, A0A5B7X2Q5)
  L-aspartate 4-semialdehyde + phosphate + NADP(+) = 4-phospho-L-aspartate + NADPH + H(+) [RHEA:24284]
Step 4 of 5: homoserine kinase (EC 2.7.1.39). Genes: thrB (FHG64_03825, A0A5B7X1L8)
  L-homoserine + ATP = O-phospho-L-homoserine + ADP + H(+) [RHEA:13985]
Step 5 of 5: threonine synthase (EC 4.2.3.1). Genes: thrC (FHG64_03820, A0A5B7X1T2)
  O-phospho-L-homoserine + H2O = L-threonine + phosphate [RHEA:10840]
